Organism: Roseovarius faecimaris. Proteins placed by automatic annotation (unreviewed entries).

Sub-pathway: pyridoxine 5'-phosphate from D-erythrose 4-phosphate
Step 4 of 5: 4-hydroxythreonine-4-phosphate dehydrogenase (EC 1.1.1.262). Genes: pdxA (EI983_08095, A0A6I6INJ8)
  4-(phosphooxy)-L-threonine + NAD(+) = 3-amino-2-oxopropyl phosphate + CO2 + NADH [RHEA:32275]
Step 5 of 5: pyridoxine 5'-phosphate synthase (EC 2.6.99.2). Genes: pdxJ (EI983_14485, A0A6I6ITJ2)
  3-amino-2-oxopropyl phosphate + 1-deoxy-D-xylulose 5-phosphate = pyridoxine 5'-phosphate + phosphate + 2 H2O + H(+) [RHEA:15265]

Pathway: pyridoxine 5'-phosphate biosynthesis (cofactor biosynthesis) in Roseovarius faecimaris.
